A KEGG organism pathway
Organism: Sphingomonas morindae (Prokaryotes > Bacteria > Alphaproteobacteria > Sphingomonas)
The steps and any description are KEGG's general ones. This genome's genes are matched to them by orthology.
Only part of this genome's gene assignments is listed here.

## Reaction sequence 1
Step 1: Acetyl-CoA + Oxaloacetate <=> Citrate. Citrate + CoA <=> Acetyl-CoA + H2O + Oxaloacetate (R00351, EC 2.3.3.1). Catalysed by citrate synthase: LHA26_10590.
Step 2: Citrate <=> cis-Aconitate. Citrate <=> cis-Aconitate + H2O (R01325, EC 4.2.1.3). Catalysed by aconitate hydratase A / 2-methylisocitrate dehydratase: acnA (LHA26_01265).
Step 3: cis-Aconitate <=> Isocitrate. Isocitrate <=> cis-Aconitate + H2O (R01900, EC 4.2.1.3). Catalysed by aconitate hydratase A / 2-methylisocitrate dehydratase: acnA.
Step 4: Isocitrate => Glyoxylate. Isocitrate <=> Succinate + Glyoxylate (R00479, EC 4.1.3.1). Catalysed by isocitrate/methylisocitrate lyase: LHA26_10115.
Step 5: Acetyl-CoA + Glyoxylate <=> (S)-Malate. (S)-Malate + CoA <=> Acetyl-CoA + H2O + Glyoxylate (R00472, EC 2.3.3.9). Catalysed by malate synthase: LHA26_06575.
Step 6: (S)-Malate <=> Oxaloacetate. (S)-Malate + NAD+ <=> Oxaloacetate + NADH + H+ (R00342, EC 1.1.1.37). Catalysed by malate dehydrogenase: mdh (LHA26_03785).

## Reaction sequence 2
Step 1: Propanoyl-CoA => (S)-Methylmalonyl-CoA. ATP + Propanoyl-CoA + HCO3- <=> ADP + Orthophosphate + (S)-Methylmalonyl-CoA (R01859, EC 6.4.1.3). Catalysed by propionyl-CoA carboxylase alpha subunit: LHA26_00215; propionyl-CoA carboxylase beta subunit: LHA26_00240.
Step 2: (S)-Methylmalonyl-CoA => (R)-Methylmalonyl-CoA. (R)-Methylmalonyl-CoA <=> (S)-Methylmalonyl-CoA (R02765, EC 5.1.99.1). Catalysed by methylmalonyl-CoA/ethylmalonyl-CoA epimerase: mce (LHA26_00230).
Step 3: (R)-Methylmalonyl-CoA <=> Succinyl-CoA (R00833, EC 5.4.99.2). Catalysed by methylmalonyl-CoA mutase: scpA (LHA26_00225).

## Further reactions
- Acetyl-CoA => Acetoacetyl-CoA. 2 Acetyl-CoA <=> CoA + Acetoacetyl-CoA (R00238, EC 2.3.1.9). Catalysed by acetyl-CoA C-acetyltransferase: LHA26_00235, LHA26_12305.
- Acetoacetyl-CoA => (R)-3-Hydroxybutanoyl-CoA. (R)-3-Hydroxybutanoyl-CoA + NADP+ <=> Acetoacetyl-CoA + NADPH + H+ (R01977, EC 1.1.1.36). Catalysed by acetoacetyl-CoA reductase: phbB (LHA26_06360), phbB (LHA26_15075).
- (2S)-Ethylmalonyl-CoA <=> (2R)-Ethylmalonyl-CoA (R09979, EC 5.1.99.1). Catalysed by methylmalonyl-CoA/ethylmalonyl-CoA epimerase: mce.
- 2-Phosphoglycolate => Glycolate. 2-Phosphoglycolate + H2O <=> Glycolate + Orthophosphate (R01334, EC 3.1.3.18). Catalysed by phosphoglycolate phosphatase: gph (LHA26_10210), LHA26_13975.
- Hydrogen peroxide => Oxygen. 2 Hydrogen peroxide <=> Oxygen + 2 H2O (R00009, EC 1.11.1.6). Catalysed by catalase: LHA26_01430, LHA26_05320, LHA26_13065, LHA26_14965.
- Glycine => L-Serine. 5,10-Methylenetetrahydrofolate + Glycine + H2O <=> Tetrahydrofolate + L-Serine (R00945, EC 2.1.2.1). Catalysed by glycine hydroxymethyltransferase: LHA26_13525.
- Glycine => Ammonia. Glycine + Tetrahydrofolate + NAD+ <=> 5,10-Methylenetetrahydrofolate + Ammonia + CO2 + NADH + H+ (R01221, EC 1.4.1.27). Catalysed by glycine cleavage system P protein (glycine dehydrogenase) subunit 1: gcvPA (LHA26_13455); glycine cleavage system P protein (glycine dehydrogenase) subunit 2: gcvPB (LHA26_13460); dihydrolipoyl dehydrogenase: LHA26_02010, lpdA (LHA26_03760), lpdA (LHA26_10955); glycine cleavage system T protein (aminomethyltransferase): gcvT (LHA26_13440); glycine cleavage system H protein: gcvH (LHA26_13445).
- L-Glutamate => L-Glutamine. ATP + L-Glutamate + Ammonia <=> ADP + Orthophosphate + L-Glutamine (R00253, EC 6.3.1.2). Catalysed by glutamine synthetase: glnA (LHA26_00890).
- Acetate => Acetyl-CoA. ATP + Acetate + CoA <=> AMP + Diphosphate + Acetyl-CoA (R00235, EC 6.2.1.1). Catalysed by acetyl-CoA synthetase: acs (LHA26_03870).
- 4-Hydroxy-2-oxoglutarate <=> Pyruvate + Glyoxylate (R00470, EC 4.1.3.42). Catalysed by 2-dehydro-3-deoxyphosphogluconate aldolase / (4S)-4-hydroxy-2-oxoglutarate aldolase: eda (LHA26_06555).

The pathway described above: Glyoxylate and dicarboxylate metabolism - Sphingomonas morindae
KEGG pathway smor00630
Class: Metabolism > Carbohydrate metabolism

## Modules complete in this genome
- Glyoxylate cycle (M00012)
- Propanoyl-CoA metabolism, propanoyl-CoA => succinyl-CoA (M00741)
- Glycine cleavage system (M00621)
